Organism: Bifidobacterium simiarum. Proteins placed by automatic annotation (unreviewed entries).

Sub-pathway: dimethylallyl diphosphate from (2E)-4-hydroxy-3-methylbutenyl diphosphate
Step 1 of 1: 4-hydroxy-3-methylbut-2-enyl diphosphate reductase (EC 1.17.7.4). Genes: ispH (CSQ87_00840, A0A2M9HH16)
  dimethylallyl diphosphate + 2 oxidized [2Fe-2S]-[ferredoxin] + H2O = (2E)-4-hydroxy-3-methylbut-2-enyl diphosphate + 2 reduced [2Fe-2S]-[ferredoxin] + 2 H(+) [RHEA:24825]
  isopentenyl diphosphate + 2 oxidized [2Fe-2S]-[ferredoxin] + H2O = (2E)-4-hydroxy-3-methylbut-2-enyl diphosphate + 2 reduced [2Fe-2S]-[ferredoxin] + 2 H(+) [RHEA:24488]

Pathway: dimethylallyl diphosphate biosynthesis (isoprenoid biosynthesis) in Bifidobacterium simiarum.
